Organism: Parasporobacterium paucivorans DSM 15970. Proteins placed by automatic annotation (unreviewed entries).

Member: molybdopterin molybdotransferase (EC 2.10.1.1). Genes: SAMN02745691_00115 (A0A1M6AAL5), SAMN02745691_00871 (A0A1M6E640), SAMN02745691_00875 (A0A1M6E6W4)
  adenylyl-molybdopterin + molybdate = Mo-molybdopterin + AMP + H(+) [RHEA:35047]
Member: GTP 3',8-cyclase (EC 4.1.99.22). Genes: moaA (SAMN02745691_00872, A0A1M6E6K4)
  GTP + AH2 + S-adenosyl-L-methionine = (8S)-3',8-cyclo-7,8-dihydroguanosine 5'-triphosphate + 5'-deoxyadenosine + L-methionine + A + H(+) [RHEA:49576]
Member: cyclic pyranopterin monophosphate synthase (EC 4.6.1.17). Genes: moaC (SAMN02745691_00873, A0A1M6E673)
  (8S)-3',8-cyclo-7,8-dihydroguanosine 5'-triphosphate = cyclic pyranopterin phosphate + diphosphate [RHEA:49580]
Other members. Genes: SAMN02745691_00876 (A0A1M6E700)

Pathway: molybdopterin biosynthesis (cofactor biosynthesis) in Parasporobacterium paucivorans DSM 15970.
